# Glycerophospholipid metabolism - Streptomyces alboflavus
KEGG pathway salf00564
Organism: Streptomyces alboflavus (Prokaryotes > Bacteria > Actinomycetota > Streptomyces)
Genes are placed on KEGG's reference pathway by orthology. The organism may not use every step.
Class: Metabolism > Lipid metabolism

Reactions
1,2-Diacyl-sn-glycerol => Phosphatidate. ATP + 1,2-Diacyl-sn-glycerol <=> ADP + Phosphatidate (R02240, EC 2.7.1.107). Catalysed by diacylglycerol kinase (ATP): SMD44_01686.
Phosphatidylcholine => Choline phosphate + 1,2-Diacyl-sn-glycerol. Phosphatidylcholine + H2O <=> 1,2-Diacyl-sn-glycerol + Choline phosphate (R01312, EC 3.1.4.3). Catalysed by phospholipase C: plcC (SMD44_06112).
sn-Glycerol 3-phosphate <=> Glycerone phosphate. sn-Glycerol 3-phosphate + NAD+ <=> Glycerone phosphate + NADH + H+ (R00842, EC 1.1.1.94). Catalysed by glycerol-3-phosphate dehydrogenase (NAD(P)+): gpsA (SMD44_04957), gpsA (SMD44_06199).
1-Acyl-sn-glycerol 3-phosphate => Phosphatidate. Phosphatidate + CoA <=> 1-Acyl-sn-glycerol 3-phosphate + Acyl-CoA (R02241, EC 2.3.1.51). Catalysed by 1-acyl-sn-glycerol-3-phosphate acyltransferase: plsC (SMD44_01041), plsC (SMD44_01193), plsC (SMD44_01616), plsC (SMD44_01881), plsC (SMD44_02329).
sn-Glycerol 3-phosphate <=> Glycerone phosphate. sn-Glycerol 3-phosphate + NADP+ <=> Glycerone phosphate + NADPH + H+ (R00844, EC 1.1.1.94). Catalysed by glycerol-3-phosphate dehydrogenase (NAD(P)+): gpsA.
sn-Glycerol 3-phosphate <=> Glycerone phosphate. sn-Glycerol 3-phosphate + FAD <=> Glycerone phosphate + FADH2 (R00848, EC 1.1.5.3). Catalysed by glycerol-3-phosphate dehydrogenase: glpA (SMD44_01716), glpA (SMD44_05292), glpA (SMD44_07504).
Phosphatidylethanolamine => Ethanolamine phosphate + 1,2-Diacyl-sn-glycerol. Phosphatidylethanolamine + H2O <=> 1,2-Diacyl-sn-glycerol + Ethanolamine phosphate (R02052, EC 3.1.4.3). Catalysed by phospholipase C: plcC.
Phosphatidylglycerol => 1,2-Diacyl-sn-glycerol + 1,2-Diacyl-sn-glycerol. Phosphatidylglycerol + H2O <=> 1,2-Diacyl-sn-glycerol + sn-Glycerol 3-phosphate (R02027, EC 3.1.4.3). Catalysed by phospholipase C: plcC.

Compounds on the reference map, across all species
Acyl-CoA; L-Serine; Acetaldehyde; sn-Glycerol 3-phosphate; Glycerone phosphate; Choline; Phosphatidylcholine; Ethanolamine; CDP-diacylglycerol; CDP-choline; Phosphatidylglycerol; Ethanolamine phosphate; Phosphatidylethanolamine; Phosphatidate; CDP-glycerol; CDP-ethanolamine; Choline phosphate; sn-Glycerol 1-phosphate; 1,2-Diacyl-sn-glycerol; sn-Glycero-3-phosphocholine; 1-Acyl-sn-glycerol 3-phosphate; 1-Phosphatidyl-D-myo-inositol; N-Methylethanolamine phosphate; sn-Glycero-3-phosphoethanolamine; Phosphatidyl-N-methylethanolamine; Acetylcholine; Phosphatidylserine; Acylglycerone phosphate; 1-Acylglycerophosphoinositol; L-Serine-phosphoethanolamine; Phosphatidylglycerophosphate; 2-Acyl-sn-glycerol 3-phosphate; 1-Acyl-sn-glycero-3-phosphocholine; 2-Acyl-sn-glycero-3-phosphocholine; Phosphatidyl-N-dimethylethanolamine; 1-Acyl-sn-glycero-3-phosphoethanolamine; 3-(O-Geranylgeranyl)-sn-glycerol 1-phosphate; 2,3-Bis-(O-geranylgeranyl)-sn-glycerol 1-phosphate; 2-Acyl-sn-glycero-3-phosphoethanolamine; 2-Acyl-sn-glycero-3-phosphoserine; Aminoacyl-phosphatidylglycerol; Cardiolipin; Triethanolamine; Diethanolamine; Phosphodimethylethanolamine; CDP-2,3-bis-(O-geranylgeranyl)-sn-glycerol; 1-Acyl-sn-glycero-3-phosphoserine; 1-Acyl-sn-glycero-3-phosphoglycerol; Monolysocardiolipin; Diacylglycerylhomoserine; Diacylglyceryl-N,N,N-trimethylhomoserine; 2,3-Bis-(O-geranylgeranyl)-sn-glycero-1-phospho-L-serine; 2,3-Bis-(O-phytanyl)-sn-glycerol 1-phosphate; Heptaprenylglyceryl phosphate; Heptaprenylglycerol; Diacetylheptaprenylglycerol

Modules complete in this genome
Phosphatidylethanolamine (PE) biosynthesis, PA => PS => PE (M00093)

Related pathways
Glycolysis / Gluconeogenesis; Glycine, serine and threonine metabolism; Glycerolipid metabolism; Inositol phosphate metabolism; Pyruvate metabolism
